Glycogen biosynthesis in Paracidovorax konjaci

Class: Glycan biosynthesis. Proteins placed by automatic annotation (unreviewed entries).

Member: glucose-1-phosphate adenylyltransferase (EC 2.7.7.27). Genes: glgC (SAMN04489710_103211, A0A1I1T8T8)
  alpha-D-glucose 1-phosphate + ATP + H(+) = ADP-alpha-D-glucose + diphosphate [RHEA:12120]
Member: starch synthase (EC 2.4.1.21). Genes: glgA (SAMN04489710_103215, A0A1I1T941)
  [(1->4)-alpha-D-glucosyl](n) + ADP-alpha-D-glucose = [(1->4)-alpha-D-glucosyl](n+1) + ADP + H(+) [RHEA:18189]
Other members. Genes: glgB (SAMN04489710_1177, A0A1I1YDF5)
